Organism: Sphingomonas yantingensis. Proteins placed by automatic annotation (unreviewed entries).

Sub-pathway: 5-phospho-alpha-D-ribose 1-diphosphate from D-ribose 5-phosphate (route I)
Step 1 of 1: ribose-phosphate diphosphokinase (EC 2.7.6.1). Genes: prs (FHR19_001580, A0A7W9EIS1)
  D-ribose 5-phosphate + ATP = 5-phospho-alpha-D-ribose 1-diphosphate + AMP + H(+) [RHEA:15609]

Pathway: 5-phospho-alpha-D-ribose 1-diphosphate biosynthesis (metabolic intermediate biosynthesis) in Sphingomonas yantingensis.
